# Biosynthesis of unsaturated fatty acids - Corynebacterium singulare
KEGG pathway csx01040
Organism: Corynebacterium singulare (Prokaryotes > Bacteria > Actinomycetota > Corynebacterium)
Genes are placed on KEGG's reference pathway by orthology. The organism may not use every step.
Class: Metabolism > Lipid metabolism

[Reactions]
(6Z,9Z,12Z,15Z,18Z,21Z)-Tetracosahexaenoyl-CoA => (2E,6Z,9Z,12Z,15Z,18Z,21Z)-Tetracosaheptaenoyl-CoA. (6Z,9Z,12Z,15Z,18Z,21Z)-Tetracosahexaenoyl-CoA + Oxygen <=> (2E,6Z,9Z,12Z,15Z,18Z,21Z)-Tetracosaheptaenoyl-CoA + Hydrogen peroxide (R07934, EC 1.3.3.6). Catalysed by acyl-CoA oxidase: acx (CSING_11215).
(6Z,9Z,12Z,15Z,18Z)-Tetracosapentaenoyl-CoA => (2E,6Z,9Z,12Z,15Z,18Z)-Tetracosahexaenoyl-CoA. (6Z,9Z,12Z,15Z,18Z)-Tetracosapentaenoyl-CoA + Oxygen <=> (2E,6Z,9Z,12Z,15Z,18Z)-Tetracosahexaenoyl-CoA + Hydrogen peroxide (R07950, EC 1.3.3.6). Catalysed by acyl-CoA oxidase: acx.
Palmitoyl-CoA => Hexadecanoic acid. Palmitoyl-CoA + H2O <=> CoA + Hexadecanoic acid (R01274, EC 3.1.2.20). Catalysed by acyl-CoA thioesterase II: tesB (CSING_07770).
